# Bcl7c
Organism: Mus musculus (translated from human by orthology)
Evidence: text mining, prediction, high-throughput screens or automatic expansion of pathway diagrams; not curated as such by hand
Identifier: O08664
Protein name: B-cell CLL/lymphoma 7 protein family member C

Text-mined or predicted regulation:
- Cdk1 (Cyclin-dependent kinase 1) acts on Bcl7c [NetworKIN; PMID 17570479]
- Cdk2 (Cyclin-dependent kinase 2) acts on Bcl7c [NetworKIN; PMID 17570479]
- Gsk3b (Glycogen synthase kinase-3 beta) acts on Bcl7c [NetworKIN; PMID 17570479]
- Mapk1 (Mitogen-activated protein kinase 1) acts on Bcl7c [NetworKIN; PMID 17570479]
- Mapk14 (Mitogen-activated protein kinase 14) acts on Bcl7c [NetworKIN; PMID 17570479]
- Prkca acts on Bcl7c [NetworKIN; PMID 17570479]
- Prdm14 (PR domain zinc finger protein 14) regulates transcription of Bcl7c [PAZAR, DoRothEA confidence D; PMID 20953172]
- Transcription factors without a cited paper, each regulates transcription of Bcl7c: Cebpa, Ctcf, E2f1, Egr1, Esr1, Ets1, Fos, Foxa1, Hnf4a, Stat1, Tfap2c, Vdr [PAZAR, DoRothEA confidence D]; E2f6 [ENCODE-proximal]; Gata3 [JASPAR, PAZAR, DoRothEA confidence C]; Smad4 [ReMap, DoRothEA confidence D]
- Phosphorylation at Ser114 by Gsk3b [KEA; PMID 17570479]; Mapk14 [KEA; PMID 17570479]
- Phosphorylation at Thr118 by Cdk2 [KEA; PMID 17570479]; Gsk3b [KEA; PMID 17570479]; Mapk14 [KEA; PMID 17570479]
- Phosphorylation at Ser126 by Cdk1 [KEA; PMID 17570479]; Gsk3b [KEA; PMID 17570479]; Mapk1 [KEA; PMID 17570479]; Mapk14 [KEA; PMID 17570479]